Organism: Mycolicibacter sinensis JDM601, genome GCF_000214155.1 (Actinomycetota); 4 of 4 orthologous groups of one pathway present.

- SerA, Phosphoglycerate dehydrogenase (COG0111; EC 1.1.1.95): JDM601_RS01300 (WP_013827205.1, 318 aa), JDM601_RS13595 (WP_041318297.1, 321 aa), JDM601_RS13670 (WP_041318314.1, 528 aa), JDM601_RS14110 (WP_013829737.1, 322 aa)
- SerC, Phosphoserine aminotransferase (COG1932; EC 2.6.1.52): JDM601_RS04085 (WP_013827752.1, 372 aa)
- SerB, Phosphoserine phosphatase (COG0560; EC 3.1.3.3): JDM601_RS02480 (WP_041316927.1, 301 aa), JDM601_RS07205 (WP_013828360.1, 546 aa), JDM601_RS10020 (WP_013828917.1, 260 aa), JDM601_RS13930 (WP_013829699.1, 408 aa), JDM601_RS19690 (WP_232062690.1, 256 aa)
- GlyA, Glycine/serine hydroxymethyltransferase (COG0112; EC 2.1.2.1): JDM601_RS05255 (WP_013827981.1, 424 aa)

Pathway or system: Serine biosynthesis.
